Heparan sulfate biosynthesis in Mesembrinibis cayennensis

Class: Glycan metabolism. Proteins placed by automatic annotation (unreviewed entries).

Member: [heparan sulfate]-glucosamine N-sulfotransferase (EC 2.8.2.8). Genes: Ndst1 (MESCAY_R12061, A0A7L0PRK8)
  alpha-D-glucosaminyl-[heparan sulfate](n) + 3'-phosphoadenylyl sulfate = N-sulfo-alpha-D-glucosaminyl-[heparan sulfate](n) + adenosine 3',5'-bisphosphate + 2 H(+) [RHEA:21980]
Member: protein xylosyltransferase (EC 2.4.2.26). Genes: Xylt1 (MESCAY_R13118, A0A7L0PG55), Xylt2 (MESCAY_R03230, A0A7L0Q2X8)
  L-seryl-[protein] + UDP-alpha-D-xylose = 3-O-(beta-D-xylosyl)-L-seryl-[protein] + UDP + H(+) [RHEA:50192]
Other members. Genes: Ndst2 (MESCAY_R10775, A0A7L0P429), Ndst3 (MESCAY_R07591, A0A7L0PB11), Ndst4 (MESCAY_R07739, A0A7L0PY48)
